Glycine, serine and threonine metabolism in Arcobacter sp. L
Subsystem of KBase model GCF_000284235.1, a genome-scale metabolic model of Arcobacter sp. L. It holds 14 reactions and 17 genes.
The model file names no subsystems; reactions are grouped by the subsystem or pathway that their identifiers have in BiGG, VMH, KEGG or MetaCyc, so a group may be only a fragment of its pathway.

1. dihydrolipoylprotein:NAD+ oxidoreductase (rxn06493_c0), EC 1.8.1.4
   NAD + Dihydrolipolprotein <-> NADH + H+ + Lipoylprotein  (cytosol)
   Genes: ABLL_RS08540

2. ATP:L-aspartate 4-phosphotransferase (rxn00337_c0), EC 2.7.2.4
   ATP + L-Aspartate <-> ADP + 4-Phospho-L-aspartate  (cytosol)
   Genes: ABLL_RS07780

3. L-Aspartate-4-semialdehyde:NADP+ oxidoreductase (phosphorylating) (rxn01643_c0), EC 1.2.1.11
   NADPH + H+ + 4-Phospho-L-aspartate -> NADP + Phosphate + L-Aspartate4-semialdehyde  (cytosol)
   Genes: ABLL_RS11575

4. L-Homoserine:NAD+ oxidoreductase (rxn01301_c0), EC 1.1.1.3
   NAD + L-Homoserine <-> NADH + H+ + L-Aspartate4-semialdehyde  (cytosol)
   Genes: ABLL_RS00820

5. L-Homoserine:NADP+ oxidoreductase (rxn01302_c0), EC 1.1.1.3
   NADP + L-Homoserine <-> NADPH + H+ + L-Aspartate4-semialdehyde  (cytosol)
   Genes: ABLL_RS00820

6. 5,10-Methylenetetrahydrofolate:glycine hydroxymethyltransferase (rxn00692_c0), EC 2.1.2.1
   H2O + Glycine + 5-10-Methylenetetrahydrofolate <-> L-Serine + Tetrahydrofolate  (cytosol)
   Genes: ABLL_RS09910 and ABLL_RS09875 and ABLL_RS04060

7. L-serine hydro-lyase [adding 1-C-(indol-3-yl)glycerol 3-phosphate; L-tryptophan and glyceraldehyde-3-phosphate-forming] (rxn01964_c0), EC 4.2.1.20
   L-Serine + Indoleglycerol phosphate -> H2O + L-Tryptophan + Glyceraldehyde3-phosphate  (cytosol)
   Genes: ABLL_RS04230 and ABLL_RS11480

8. ATP:L-homoserine O-phosphotransferase (rxn01300_c0), EC 2.7.1.39
   ATP + L-Homoserine <-> ADP + H+ + O-Phospho-L-homoserine  (cytosol)
   Genes: ABLL_RS13050

9. O-phospho-L-homoserine phosphate-lyase (adding water;L-threonine-forming) (rxn01069_c0), EC 4.2.3.1, 4.2.99.2
   H2O + O-Phospho-L-homoserine -> Phosphate + L-Threonine  (cytosol)
   Genes: ABLL_RS12910

10. L-threonine ammonia-lyase (2-oxobutanoate-forming) (rxn00737_c0), EC 4.3.1.19
   L-Threonine -> NH3 + 2-Oxobutyrate  (cytosol)
   Genes: ABLL_RS12885

11. O-phospho-L-serine phosphohydrolase (rxn00420_c0), EC 3.1.3.3
   H2O + phosphoserine -> Phosphate + L-Serine  (cytosol)
   Genes: ABLL_RS01835

12. 3-Phospho-D-glycerate:NAD+ 2-oxidoreductase (rxn01101_c0), EC 1.1.1.95
   NAD + 3-Phosphoglycerate <-> NADH + H+ + 3-Phosphonooxypyruvate  (cytosol)
   Genes: ABLL_RS13015 and ABLL_RS02175

13. 3-Phosphoserine:2-oxoglutarate aminotransferase (rxn02914_c0), EC 2.6.1.52
   2-Oxoglutarate + phosphoserine <-> L-Glutamate + 3-Phosphonooxypyruvate  (cytosol)
   Genes: ABLL_RS01000

14. L-cystathionine cysteine-lyase (deaminating; 2-oxobutanoate-forming) (rxn00742_c0), EC 4.4.1.1
   H2O + Cystathionine -> NH3 + L-Cysteine + 2-Oxobutyrate  (cytosol)
   Genes: ABLL_RS11145